Cysteine biosynthesis in Candidatus Heimdallarchaeum endolithica

Genome GCA_021513715.1 (Asgardarchaeota); 4 of 8 orthologous groups present.

- MET3, Sulfate adenylyltransferase small subunit (COG2046; EC 2.7.7.4): K9W46_00930 (UJG43762.1, 580 aa)
- CysC, Adenylylsulfate kinase (COG0529; EC 2.7.1.25): K9W46_00930 (UJG43762.1, 580 aa)
- CysH, Phosphoadenylyl sulfate (PAPS) reductase (COG0175; EC 1.8.4.8): K9W46_09765 (UJG42667.1, 667 aa)
- CysK, Cysteine synthase (COG0031; EC 2.5.1.47): K9W46_13885 (UJG43446.1, 487 aa)
Not found in this genome: CysN (COG2895), CysJ (COG0369), CysI (COG0155), CysE (COG1045)
